Organism: Niastella vici. Proteins placed by automatic annotation (unreviewed entries).

Sub-pathway: S-adenosyl-L-methionine from L-methionine
Step 1 of 1: methionine adenosyltransferase (EC 2.5.1.6). Genes: metK (A3860_10740, A0A1V9FFH3)
  L-methionine + ATP + H2O = S-adenosyl-L-methionine + phosphate + diphosphate [RHEA:21080]

Pathway: S-adenosyl-L-methionine biosynthesis (amino-acid biosynthesis) in Niastella vici.
